L-isoleucine biosynthesis in Schleiferia thermophila

Class: Amino-acid biosynthesis. Proteins placed by automatic annotation (unreviewed entries).

Sub-pathway: L-isoleucine from 2-oxobutanoate
Step 4 of 4: branched-chain-amino-acid transaminase (EC 2.6.1.42). Genes: DES35_101227 (A0A369A959)
  L-isoleucine + 2-oxoglutarate = (S)-3-methyl-2-oxopentanoate + L-glutamate [RHEA:24801]
  L-valine + 2-oxoglutarate = 3-methyl-2-oxobutanoate + L-glutamate [RHEA:24813]
  L-leucine + 2-oxoglutarate = 4-methyl-2-oxopentanoate + L-glutamate [RHEA:18321]
